MapMan bin: Chromatin organisation > DNA methylation > ROS1-mediated DNA demethylation
Species: Zoysia japonica ssp. nagirizaki
Database: MapMan bin assignment (PLAZA 5.0)
Identifier: 12.5.3
Parent bin: Chromatin organisation > DNA methylation
Child terms with annotated genes: Chromatin organisation > DNA methylation > ROS1-mediated DNA demethylation > methylcytosine-specific DNA glycosylase (ROS1) (2); Chromatin organisation > DNA methylation > ROS1-mediated DNA demethylation > ROS1-recruitment complex (3); Chromatin organisation > DNA methylation > ROS1-mediated DNA demethylation > regulatory factor (MEM1) (1)

Chromatin organisation > DNA methylation > ROS1-mediated DNA demethylation > methylcytosine-specific DNA glycosylase (ROS1) (2):
Zjn_sc00012.1.g05630.1.sm.mkhc, Zjn_sc00020.1.g03150.1.sm.mkhc

Chromatin organisation > DNA methylation > ROS1-mediated DNA demethylation > ROS1-recruitment complex (3):
Zjn_sc00004.1.g10530.1.am.mk, Zjn_sc00037.1.g03430.1.am.mk, Zjn_sc00045.1.g03010.1.am.mk

Chromatin organisation > DNA methylation > ROS1-mediated DNA demethylation > regulatory factor (MEM1) (1):
- Zjn_sc00037.1.g00710.1.sm.mkhc
